A KEGG organism pathway
Organism: Lacipirellula parvula (Prokaryotes > Bacteria > Planctomycetota > Lacipirellula)
Derived from the reference map by orthology, which does not show that the pathway is active here.

[Interactions and regulation (reference wiring, genes placed by orthology)]
PLANPX_5869 [ptsI] activates PLANPX_5871 [ptsH] by phosphorylation.
Nitrogen is linked to PLANPX_5872 [ptsN] (relation type not given).

[Genes]
PLANPX_5869: phosphoenolpyruvate-protein phosphotransferase of PTS system [K08483; EC 2.7.3.9]
PLANPX_5871: hypothetical protein [K02784]
PLANPX_5872: PTS IIA-like nitrogen-regulatory protein PtsN [K02806; EC 2.7.1.-]

The pathway described above: Phosphotransferase system (PTS) - Lacipirellula parvula
KEGG pathway lpav02060
Class: Environmental Information Processing > Membrane transport
